Organism: Lysinibacillus odysseyi 34hs-1 = NBRC 100172. Proteins placed by automatic annotation (unreviewed entries).

Sub-pathway: IMP from 5-formamido-1-(5-phospho-D-ribosyl)imidazole-4-carboxamide
Step 1 of 1: IMP cyclohydrolase (EC 3.5.4.10); phosphoribosylaminoimidazolecarboxamide formyltransferase (EC 2.1.2.3). Genes: purH (CD32_01375, A0A0A3IYT0)
  IMP + H2O = 5-formamido-1-(5-phospho-D-ribosyl)imidazole-4-carboxamide [RHEA:18445]
  (6R)-10-formyltetrahydrofolate + 5-amino-1-(5-phospho-beta-D-ribosyl)imidazole-4-carboxamide = 5-formamido-1-(5-phospho-D-ribosyl)imidazole-4-carboxamide + (6S)-5,6,7,8-tetrahydrofolate [RHEA:22192]

Sub-pathway: N(1)-(5-phospho-D-ribosyl)glycinamide from 5-phospho-alpha-D-ribose 1-diphosphate
Step 1 of 2: amidophosphoribosyltransferase (EC 2.4.2.14). Genes: purF (CD32_01360, A0A0A3JNK5)
  5-phospho-beta-D-ribosylamine + L-glutamate + diphosphate = 5-phospho-alpha-D-ribose 1-diphosphate + L-glutamine + H2O [RHEA:14905]
Step 2 of 2: phosphoribosylamine--glycine ligase (EC 6.3.4.13). Genes: purD (CD32_01380, A0A0A3IV62)
  5-phospho-beta-D-ribosylamine + glycine + ATP = N(1)-(5-phospho-beta-D-ribosyl)glycinamide + ADP + phosphate + H(+) [RHEA:17453]

Sub-pathway: N(2)-formyl-N(1)-(5-phospho-D-ribosyl)glycinamide from N(1)-(5-phospho-D-ribosyl)glycinamide (10-formyl THF route)
Step 1 of 1: phosphoribosylglycinamide formyltransferase 1 (EC 2.1.2.2). Genes: purN (CD32_01370, A0A0A3IV04)
  N(1)-(5-phospho-beta-D-ribosyl)glycinamide + (6R)-10-formyltetrahydrofolate = N(2)-formyl-N(1)-(5-phospho-beta-D-ribosyl)glycinamide + (6S)-5,6,7,8-tetrahydrofolate + H(+) [RHEA:15053]

Sub-pathway: 5-amino-1-(5-phospho-D-ribosyl)imidazole from N(2)-formyl-N(1)-(5-phospho-D-ribosyl)glycinamide
Step 1 of 2: phosphoribosylformylglycinamidine synthase (EC 6.3.5.3). Genes: purS (CD32_01345, A0A0A3IUZ9), purL (CD32_01355, A0A0A3IV57)
  N(2)-formyl-N(1)-(5-phospho-beta-D-ribosyl)glycinamide + L-glutamine + ATP + H2O = 2-formamido-N(1)-(5-O-phospho-beta-D-ribosyl)acetamidine + L-glutamate + ADP + phosphate + H(+) [RHEA:17129]
Step 1 of 2: phosphoribosylformylglycinamidine synthase (EC 6.3.5.3); glutaminase (EC 3.5.1.2). Genes: purQ (CD32_01350, A0A0A3IYS3)
  N(2)-formyl-N(1)-(5-phospho-beta-D-ribosyl)glycinamide + L-glutamine + ATP + H2O = 2-formamido-N(1)-(5-O-phospho-beta-D-ribosyl)acetamidine + L-glutamate + ADP + phosphate + H(+) [RHEA:17129]
  L-glutamine + H2O = L-glutamate + NH4(+) [RHEA:15889]
Step 2 of 2: phosphoribosylformylglycinamidine cyclo-ligase (EC 6.3.3.1). Genes: purM (CD32_01365, A0A0A3J0B9)
  2-formamido-N(1)-(5-O-phospho-beta-D-ribosyl)acetamidine + ATP = 5-amino-1-(5-phospho-beta-D-ribosyl)imidazole + ADP + phosphate + H(+) [RHEA:23032]

Sub-pathway: 5-amino-1-(5-phospho-D-ribosyl)imidazole-4-carboxylate from 5-amino-1-(5-phospho-D-ribosyl)imidazole (N5-CAIR route)
Step 1 of 2: 5-(carboxyamino)imidazole ribonucleotide synthase (EC 6.3.4.18). Genes: purK (CD32_01330, A0A0A3IV52)
  5-amino-1-(5-phospho-beta-D-ribosyl)imidazole + hydrogencarbonate + ATP = 5-carboxyamino-1-(5-phospho-D-ribosyl)imidazole + ADP + phosphate + 2 H(+) [RHEA:19317]
Step 2 of 2: 5-(carboxyamino)imidazole ribonucleotide mutase (EC 5.4.99.18). Genes: purE (CD32_01325, A0A0A3IYR7)
  5-carboxyamino-1-(5-phospho-D-ribosyl)imidazole + H(+) = 5-amino-1-(5-phospho-D-ribosyl)imidazole-4-carboxylate [RHEA:13193]

Sub-pathway: 5-amino-1-(5-phospho-D-ribosyl)imidazole-4-carboxamide from 5-amino-1-(5-phospho-D-ribosyl)imidazole-4-carboxylate
Step 1 of 2: phosphoribosylaminoimidazolesuccinocarboxamide synthase (EC 6.3.2.6). Genes: CD32_20405 (A0A0A3IAE9), purC (CD32_01340, A0A0A3J0B4)
  5-amino-1-(5-phospho-D-ribosyl)imidazole-4-carboxylate + L-aspartate + ATP = (2S)-2-[5-amino-1-(5-phospho-beta-D-ribosyl)imidazole-4-carboxamido]succinate + ADP + phosphate + 2 H(+) [RHEA:22628]
Step 2 of 2: adenylosuccinate lyase (EC 4.3.2.2). Genes: CD32_01335 (A0A0A3JNJ8)
  (2S)-2-[5-amino-1-(5-phospho-beta-D-ribosyl)imidazole-4-carboxamido]succinate = 5-amino-1-(5-phospho-beta-D-ribosyl)imidazole-4-carboxamide + fumarate [RHEA:23920]
  N(6)-(1,2-dicarboxyethyl)-AMP = fumarate + AMP [RHEA:16853]

Sub-pathway: formate from 10-formyl-5,6,7,8-tetrahydrofolate
Step 1 of 1: formyltetrahydrofolate deformylase (EC 3.5.1.10). Genes: purU (CD32_22520, A0A0A3IF08)
  (6R)-10-formyltetrahydrofolate + H2O = (6S)-5,6,7,8-tetrahydrofolate + formate + H(+) [RHEA:19833]

Pathway: IMP biosynthesis via de novo pathway (purine metabolism) in Lysinibacillus odysseyi 34hs-1 = NBRC 100172.
